LPS lipid A biosynthesis in Ruania alkalisoli

Class: Bacterial outer membrane biogenesis. Proteins placed by automatic annotation (unreviewed entries).

Member: glucosamine-1-phosphate N-acetyltransferase (EC 2.3.1.157); UDP-N-acetylglucosamine diphosphorylase (EC 2.7.7.23). Genes: glmU (IM660_05090, A0A7M1SVR2)
  alpha-D-glucosamine 1-phosphate + acetyl-CoA = N-acetyl-alpha-D-glucosamine 1-phosphate + CoA + H(+) [RHEA:13725]
  N-acetyl-alpha-D-glucosamine 1-phosphate + UTP + H(+) = UDP-N-acetyl-alpha-D-glucosamine + diphosphate [RHEA:13509]
